Phospholipid metabolism in Methylotenera versatilis 301

Class: Lipid metabolism. Proteins placed by automatic annotation (unreviewed entries).

Member: acyl phosphate:glycerol-3-phosphate acyltransferase (EC 2.3.1.275). Genes: plsY (M301_2495, D7DMS8)
  an acyl phosphate + sn-glycerol 3-phosphate = a 1-acyl-sn-glycero-3-phosphate + phosphate [RHEA:34075]
Member: phosphate acyltransferase (EC 2.3.1.274). Genes: plsX (M301_1334, D7DI32)
  a fatty acyl-[ACP] + phosphate = an acyl phosphate + holo-[ACP] [RHEA:42292]
